Pathway: Novobiocin biosynthesis - Thermodesulfomicrobium sp. WS
KEGG pathway thew00401
Organism: Thermodesulfomicrobium sp. WS (Prokaryotes > Bacteria > Thermodesulfobacteriota > Thermodesulfomicrobium)
Projected from a reference pathway through KEGG orthologs, so not all of it need apply to this organism.
Class: Metabolism > Biosynthesis of other secondary metabolites

Reactions
* L-Tyrosine <=> 3-(4-Hydroxyphenyl)pyruvate. L-Tyrosine + 2-Oxoglutarate <=> 3-(4-Hydroxyphenyl)pyruvate + L-Glutamate (R00734, EC 2.6.1.1, 2.6.1.9). Catalysed by aspartate aminotransferase: aspB (TDMWS_06550); histidinol-phosphate aminotransferase: hisC (TDMWS_18230); aspartate aminotransferase: TDMWS_01250.
* Prephenate => 3-(4-Hydroxyphenyl)pyruvate. Prephenate + NAD+ <=> 3-(4-Hydroxyphenyl)pyruvate + CO2 + NADH + H+ (R01728, EC 1.3.1.12). Catalysed by prephenate dehydrogenase: TDMWS_00210.
